Pentose phosphate pathway in Amblyomma cajennense

Class: Carbohydrate degradation. Proteins placed by automatic annotation (unreviewed entries).

Sub-pathway: D-ribose 5-phosphate from D-ribulose 5-phosphate (non-oxidative stage)
Step 1 of 1: ribose-5-phosphate isomerase (EC 5.3.1.6). Genes: A0A023FIM7
  aldehydo-D-ribose 5-phosphate = D-ribulose 5-phosphate [RHEA:14657]

Sub-pathway: D-glyceraldehyde 3-phosphate and beta-D-fructose 6-phosphate from D-ribose 5-phosphate and D-xylulose 5-phosphate (non-oxidative stage)
Step 2 of 3: transaldolase (EC 2.2.1.2). Genes: A0A023FIE3
  D-sedoheptulose 7-phosphate + D-glyceraldehyde 3-phosphate = D-erythrose 4-phosphate + beta-D-fructose 6-phosphate [RHEA:17053]

Sub-pathway: D-ribulose 5-phosphate from D-glucose 6-phosphate (oxidative stage)
Step 1 of 3: glucose-6-phosphate dehydrogenase (NADP(+)) (EC 1.1.1.49); glucose-6-phosphate dehydrogenase [NAD(P)(+)] (EC 1.1.1.363). Genes: A0A023FG14, A0A023FLV9
  D-glucose 6-phosphate + NADP(+) = 6-phospho-D-glucono-1,5-lactone + NADPH + H(+) [RHEA:15841]
Step 3 of 3: phosphogluconate dehydrogenase (NADP(+)-dependent, decarboxylating) (EC 1.1.1.44). Genes: A0A023FEH3
  6-phospho-D-gluconate + NADP(+) = D-ribulose 5-phosphate + CO2 + NADPH [RHEA:10116]
